5-phospho-alpha-D-ribose 1-diphosphate biosynthesis in Amphibacillus xylanus NBRC 15112

Class: Metabolic intermediate biosynthesis. Proteins placed by automatic annotation (unreviewed entries).

Sub-pathway: 5-phospho-alpha-D-ribose 1-diphosphate from D-ribose 5-phosphate (route I)
Step 1 of 1: ribose-phosphate diphosphokinase (EC 2.7.6.1). Genes: prs (AXY_00540, K0J143), prs (AXY_19360, K0J7W3)
  D-ribose 5-phosphate + ATP = 5-phospho-alpha-D-ribose 1-diphosphate + AMP + H(+) [RHEA:15609]

Not placed at a step:
Member: phosphopentomutase (EC 5.4.2.7). Genes: deoB (AXY_02570, K0IVC6)
  alpha-D-ribose 1-phosphate = D-ribose 5-phosphate [RHEA:18793]
  2-deoxy-alpha-D-ribose 1-phosphate = 2-deoxy-D-ribose 5-phosphate [RHEA:27658]
